Alanine, aspartate and glutamate metabolism in Photobacterium phosphoreum
Subsystem of Photobacterium_phosphoreum_MAG_03_testmultiplegenomes (TheMEMOLab/SalmonMicrobialGenomeAtlas_SMGA), a genome-scale metabolic model of Photobacterium phosphoreum. It holds 21 reactions and 36 genes.
The model file names no subsystems; reactions are grouped by the subsystem or pathway that their identifiers have in BiGG, VMH, KEGG or MetaCyc, so a group may be only a fragment of its pathway.

- 2 ATP + H2O + CO2 + Ammonium -> 3 H+ + 2 ADP + Phosphate + Carbamoyl phosphate in the cytosol. Carbon dioxide ammonia ligase ADP forming carbamate phosphorylating (EC 6.3.4.16, 6.3.4.16-), encoded by Photobacterium_phosphoreum_MAG_03__testmultiplegenomes.RAST.CDS.1619.
- L-Alanine + Glyoxylate <-> Pyruvate + Glycine in the cytosol. L Alanine glyoxylate aminotransferase (EC 2.6.1.44), encoded by Photobacterium_phosphoreum_MAG_03__testmultiplegenomes.RAST.CDS.2932.
- 2-Oxoglutarate + L-Alanine <-> Pyruvate + L-Glutamate in the cytosol. L Alanine 2 oxoglutarate aminotransferase (EC 2.6.1.2), encoded by Photobacterium_phosphoreum_MAG_03__testmultiplegenomes.RAST.CDS.3107.
- NADP+ + 2 L-Glutamate <-> H+ + NADPH + 2-Oxoglutarate + L-Glutamine in the cytosol. L Glutamate NADP plus oxidoreductase transaminating (EC 1.4.1.13), encoded by (Photobacterium_phosphoreum_MAG_03__testmultiplegenomes.RAST.CDS.4578 or Photobacterium_phosphoreum_MAG_03__testmultiplegenomes.RAST.CDS.4576) and (Photobacterium_phosphoreum_MAG_03__testmultiplegenomes.RAST.CDS.2620 or Photobacterium_phosphoreum_MAG_03__testmultiplegenomes.RAST.CDS.4579 or Photobacterium_phosphoreum_MAG_03__testmultiplegenomes.RAST.CDS.1568 or Photobacterium_phosphoreum_MAG_03__testmultiplegenomes.RAST.CDS.910 or Photobacterium_phosphoreum_MAG_03__testmultiplegenomes.RAST.CDS.475 or Photobacterium_phosphoreum_MAG_03__testmultiplegenomes.RAST.CDS.489 or Photobacterium_phosphoreum_MAG_03__testmultiplegenomes.RAST.CDS.4577).
- H2O + NAD+ + L-Glutamate <-> H+ + Ammonium + NADH + 2-Oxoglutarate in the cytosol. L glutamate NAD plus oxidoreductase deaminating (EC 1.4.1.2, 1.4.1.3, 1.4.1.4), encoded by Photobacterium_phosphoreum_MAG_03__testmultiplegenomes.RAST.CDS.832.
- H2O + NADP+ + L-Glutamate <-> H+ + Ammonium + NADPH + 2-Oxoglutarate in the cytosol. L Glutamate NADP plus oxidoreductase deaminating (EC 1.4.1.3, 1.4.1.4), encoded by (Photobacterium_phosphoreum_MAG_03__testmultiplegenomes.RAST.CDS.489 or Photobacterium_phosphoreum_MAG_03__testmultiplegenomes.RAST.CDS.4577 or Photobacterium_phosphoreum_MAG_03__testmultiplegenomes.RAST.CDS.1568 or Photobacterium_phosphoreum_MAG_03__testmultiplegenomes.RAST.CDS.2620 or Photobacterium_phosphoreum_MAG_03__testmultiplegenomes.RAST.CDS.910 or Photobacterium_phosphoreum_MAG_03__testmultiplegenomes.RAST.CDS.4579 or Photobacterium_phosphoreum_MAG_03__testmultiplegenomes.RAST.CDS.475) or (Photobacterium_phosphoreum_MAG_03__testmultiplegenomes.RAST.CDS.4576 or Photobacterium_phosphoreum_MAG_03__testmultiplegenomes.RAST.CDS.4578).
- 2-Oxoglutarate + L-Aspartate <-> L-Glutamate + Oxaloacetate in the cytosol. L Aspartate 2 oxoglutarate aminotransferase (EC 2.6.1.1), encoded by Photobacterium_phosphoreum_MAG_03__testmultiplegenomes.RAST.CDS.2826 or Photobacterium_phosphoreum_MAG_03__testmultiplegenomes.RAST.CDS.3660.
- ATP + Ammonium + L-Glutamate -> H+ + ADP + Phosphate + L-Glutamine in the cytosol. L Glutamate ammonia ligase ADP forming (EC 6.3.1.2), encoded by Photobacterium_phosphoreum_MAG_03__testmultiplegenomes.RAST.CDS.1267.
- H2O + L-Glutamine -> Ammonium + L-Glutamate in the cytosol. L Glutamine amidohydrolase (EC 3.5.1.2, 3.5.1.38, 6.3.5.4), encoded by (Photobacterium_phosphoreum_MAG_03__testmultiplegenomes.RAST.CDS.784 or Photobacterium_phosphoreum_MAG_03__testmultiplegenomes.RAST.CDS.1133) or Photobacterium_phosphoreum_MAG_03__testmultiplegenomes.RAST.CDS.4626 or Photobacterium_phosphoreum_MAG_03__testmultiplegenomes.RAST.CDS.4625.
- H+ + L-Glutamate -> CO2 + 4-Aminobutanoate in the cytosol. L glutamate 1 carboxy lyase 4 aminobutanoate forming (EC 4.1.1.15), encoded by Photobacterium_phosphoreum_MAG_03__testmultiplegenomes.RAST.CDS.1132 or Photobacterium_phosphoreum_MAG_03__testmultiplegenomes.RAST.CDS.2763.
- 2 H2O + NADP+ + 1-Pyrroline-5-carboxylate <-> H+ + NADPH + L-Glutamate in the cytosol. S 1 pyrroline 5 carboxylate NADP plus oxidoreductase (EC 1.5.1.12), encoded by Photobacterium_phosphoreum_MAG_03__testmultiplegenomes.RAST.CDS.4763.
- L-Glutamine + D-Fructose 6-phosphate <-> L-Glutamate + D-Glucosamine 6-phosphate in the cytosol. L glutamine D fructose 6 phosphate isomerase deaminating (EC 2.6.1.16), encoded by Photobacterium_phosphoreum_MAG_03__testmultiplegenomes.RAST.CDS.211 or Photobacterium_phosphoreum_MAG_03__testmultiplegenomes.RAST.CDS.1907.
- ATP + H2O + L-Glutamine + L-Aspartate -> 2 H+ + Diphosphate + AMP + L-Glutamate + L-Asparagine in the cytosol. L aspartate L glutamine amido ligase AMP forming (EC 6.3.5.4), encoded by Photobacterium_phosphoreum_MAG_03__testmultiplegenomes.RAST.CDS.3394.
- H2O + L-Asparagine -> Ammonium + L-Aspartate in the cytosol. L Asparagine amidohydrolase (EC 3.5.1.1, 3.5.1.38), encoded by Photobacterium_phosphoreum_MAG_03__testmultiplegenomes.RAST.CDS.4077 or Photobacterium_phosphoreum_MAG_03__testmultiplegenomes.RAST.CDS.2905.
- H2O + O2 + L-Aspartate -> Ammonium + Hydrogen peroxide + Oxaloacetate in the cytosol. L Aspartic acid oxygen oxidoreductase deaminating (EC 1.4.3.16, 1.4.3.2), encoded by Photobacterium_phosphoreum_MAG_03__testmultiplegenomes.RAST.CDS.1635.
- H2O + N-Acetyl-L-aspartate <-> Acetate + L-Aspartate in the cytosol. N Acetyl L aspartate amidohydrolase (EC 3.5.1.15), encoded by Photobacterium_phosphoreum_MAG_03__testmultiplegenomes.RAST.CDS.2886.
- L-Aspartate <-> Ammonium + Fumarate in the cytosol. L Aspartate ammonia lyase (EC 3.5.1.38, 4.3.1.1), encoded by Photobacterium_phosphoreum_MAG_03__testmultiplegenomes.RAST.CDS.1836.
- N(omega)-(L-Arginino)succinate <-> Fumarate + L-Arginine in the cytosol. 2 Nomega L argininosuccinate arginine lyase fumarate forming (EC 4.3.2.1), encoded by Photobacterium_phosphoreum_MAG_03__testmultiplegenomes.RAST.CDS.4827.
- ATP + L-Aspartate + L-Citrulline -> 2 H+ + Diphosphate + AMP + N(omega)-(L-Arginino)succinate in the cytosol. L Citrulline L aspartate ligase AMP forming (EC 6.3.4.5), encoded by Photobacterium_phosphoreum_MAG_03__testmultiplegenomes.RAST.CDS.4828.
- H2O + NAD+ + L-Alanine <-> H+ + Ammonium + Pyruvate + NADH in the cytosol. L Alanine NAD plus oxidoreductase deaminating (EC 1.4.1.1), encoded by Photobacterium_phosphoreum_MAG_03__testmultiplegenomes.RAST.CDS.3361.
- H2O + NADP+ + Succinic semialdehyde -> 2 H+ + NADPH + Succinate in the cytosol. Succinate semialdehyde NADP plus oxidoreductase (EC 1.2.1.16, 1.2.1.79), encoded by Photobacterium_phosphoreum_MAG_03__testmultiplegenomes.RAST.CDS.2002 or Photobacterium_phosphoreum_MAG_03__testmultiplegenomes.RAST.CDS.354.